Organism: Glycine max
Source: MapMan bin assignment (MapMan store resource 533)

Genes assigned to this bin (2):
- LOC100527673 (CHCH domain-containing protein)
- LOC100787288 (cytochrome c oxidase assembly protein COX19)

MapMan bin: Cellular respiration > oxidative phosphorylation > cytochrome c oxidase complex > accessory assembly components > component COX19
Identifier: 2.4.5.3.7
Parent bin: Cellular respiration > oxidative phosphorylation > cytochrome c oxidase complex > accessory assembly components
